Organism: Ricinus communis
Source: CastorbeanCyc enzyme list, placed on PMN pathways by enzyme name (computationally predicted pathway/genome database)

Reactions in order:
1. UDP-α-D-galactose + a 1,2-diacyl-sn-glycerol => a 1,2-diacyl-3-O-(β-D-galactopyranosyl)-sn-glycerol + UDP + H+ (EC 2.4.1.46)
   enzyme: monogalactosyldiacylglycerol synthase, encoded by 29848.T000065, 27394.T000008
2. 2 1,2-diacyl-3-O-(β-D-galactopyranosyl)-sn-glycerol => a 1,2-diacyl-sn-glycerol + a 1,2-diacyl-3-O-[β-D-galactosyl-(1→6)-β-D-galactosyl]-sn-glycerol (EC 2.4.1.184)
   no enzyme is linked to this step in the database
3. a 1,2-diacyl-3-O-(β-D-galactopyranosyl)-sn-glycerol + a 1,2-diacyl-3-O-[β-D-galactosyl-(1→6)-β-D-galactosyl]-sn-glycerol => a trigalactosyldiacylglycerol + a 1,2-diacyl-sn-glycerol (EC 2.4.1.184)
   no enzyme is linked to this step in the database
4. a 1,2-diacyl-3-O-(β-D-galactopyranosyl)-sn-glycerol + a trigalactosyldiacylglycerol => a tetragalactosyldiacylglycerol + a 1,2-diacyl-sn-glycerol (EC 2.4.1.184)
   no enzyme is linked to this step in the database
5. UDP-α-D-galactose + a 1,2-diacyl-3-O-(β-D-galactopyranosyl)-sn-glycerol => an α,β-digalactosyldiacylglycerol + UDP + H+ (EC 2.4.1.241)
   enzyme: digalactosyldiacylglycerol synthase, encoded by 28726.T000003, 30174.T000380
   follows step 1

Genes (4): 29848.T000065, 27394.T000008, 28726.T000003, 30174.T000380

Pathway name: galactolipid biosynthesis I

Identifier: PWY-401
Synonyms: galactosylglyceride biosynthesis I; glycosylglyceride biosynthesis
Pathway class: Glycolipid Biosynthesis
Evidence in the reference record: computational

Summary (from the reference record of this pathway):
General Info Phosphoglycerides (phospholipids) are major membrane lipids found in nature which have phosphate as their hydrophilic heads. In contrast, the plant plastid (including chloroplast) membrane only has phosphoglycerides as a minor constituent. Instead, glycosylglycerides (glycolipids) are the main membrane lipids, which have sugars as their hydrophilic heads. There are three important glycosylglycerides: monogalactosyldiacylglycerol (MGDG), digalactosyldiacylglycerol (DGDG), and sulfoquinovosyldiacylglycerol (SQDG, see sulfolipid biosynthesis). Both MGDG and DGDG have galactose as the sugar group and are also known as galactolipids. SQDG has sulfoquinovose as the sugar group and is thus known as sulfolipid. All these glycosylglycerides are synthesized within the chloroplast using diacylglycerol (DAG) as the substrate. In plants, DAG and DAG-derived glycosylglycerides are classified as either prokaryotic or eukaryotic. The prokaryotic pathway uses fatty acids synthesized de novo in plastids. Because of the substrate specificity of plastid acyltransferases, the DAG pool made from the prokaryotic pathway has 16-carbon fatty acids at the sn-2 position of glycerol backbone, and 18-carbon at the sn-1 position. The C18/C16 structure is similar to that of cyanobacteria glycerolipids and is called prokaryotic. In the eukaryotic pathway, fatty acids synthesized in plastids are exported to cytosol, and are used in endoplasmic reticulum for the synthesis of DAG. Because of the substrate specificity of ER isozyme acyltransferases, the DAG pool is highly enriched with 18-carbon fatty acids at sn-1 and sn-2 positions. The C18/C18 structure is only found in eukaryotic lipids, and is thus called eukaryotic. About this pathway In Arabidopsis, MGD1 and DGD1 are responsible for the bulk of MGDG and DGDG biosynthesis, respectively. MGD2, MGD3 and DGD2 are of conditional importance in glycolipid biosynthesis when the plants are under phosphate deprivation. In addition to MGDG and DGDG, under certain circumstances, plants can synthesize higher galactosylated forms of galactoglycerolipids by a galactolipid:galactolipid galactosyltransferase (GGGT). The GGGT activity is not detectable in plants under normal growth conditions. Since GGGT activity also generates a DAG molecule, by providing DAG, it is postulated to be involved in remodeling of MGDG or triacylglycerol biosynthesis in extreme conditions.
